Starch and sucrose metabolism in Lentihominibacter faecis
Subsystem of 2764712.3 (emmamglass/ProbioticsAndWomensHealth), a genome-scale metabolic model of Lentihominibacter faecis. It holds 5 reactions and 6 genes.
The model file names no subsystems; reactions are grouped by the subsystem or pathway that their identifiers have in BiGG, VMH, KEGG or MetaCyc, so a group may be only a fragment of its pathway.
Gene identifiers with a prefix, such as let:O77CONTIG1_04657, appear to be sequence matches in KEGG and can belong to other species.

1. 1,4-alpha-D-Glucan:orthophosphate alpha-D-glucosyltransferase (rxn31426_c), EC 2.4.1.1
   Glucose-1-phosphate + Amylose <=> Starch + Phosphate  (cytosol)
   Genes: let:O77CONTIG1_04657 or cpf:CPF_1087 or eel:EUBELI_20117

2. beta-D-Glucose 1-phosphate 1,6-phosphomutase (rxn01967_c), EC 5.4.2.6
   beta-D-Glucose 1-phosphate <=> beta-D-Glucose 6-phosphate  (cytosol)
   Genes: aarg:Aargi30884_05980

3. Udp-Glucuronate Decarboxylase (rxn32978_c), EC 4.1.1.35
   H+ + UDPglucuronate => UDP-xylose + CO2  (cytosol)
   Genes: mpk:VL20_2424

4. D-Glucoside glucohydrolase (rxn06403_c), EC 3.2.1.21
   D-Glucoside + H2O <=> ROH + D-Glucose  (cytosol)
   Genes: noa:BKM31_32915

5. Cellobiose Glucohydrolase (rxn33580_c), EC 3.2.1.21
   CELB + H2O <=> 2 beta-D-Glucose  (cytosol)
   Genes: noa:BKM31_32915

Genes: let:O77CONTIG1_04657, cpf:CPF_1087, eel:EUBELI_20117, aarg:Aargi30884_05980, mpk:VL20_2424, noa:BKM31_32915